Biosynthesis of unsaturated fatty acids - Croceicoccus naphthovorans
KEGG pathway cna01040
Organism: Croceicoccus naphthovorans (Prokaryotes > Bacteria > Alphaproteobacteria > Croceicoccus)
Projected from a reference pathway through KEGG orthologs, so not all of it need apply to this organism.
Only part of this genome's gene assignments is listed here.
Class: Metabolism > Lipid metabolism

Reactions
  Palmitoyl-CoA => Hexadecanoic acid. Palmitoyl-CoA + H2O <=> CoA + Hexadecanoic acid (R01274, EC 3.1.2.2, 3.1.2.20, 3.1.2.-). Catalysed by acyl-CoA thioesterase I: AB433_05200; acyl-CoA thioesterase II: AB433_03295, AB433_07795.
